Organism: candidate division MSBL1 archaeon SCGC-AAA833F18. Proteins placed by automatic annotation (unreviewed entries).

Member: 3-hexulose-6-phosphate synthase (EC 4.1.2.43); 5,6,7,8-tetrahydromethanopterin hydro-lyase (EC 4.2.1.147). Genes: fae-hps (AKJ35_00230, A0A133VT97)
  D-ribulose 5-phosphate + formaldehyde = D-arabino-hex-3-ulose 6-phosphate [RHEA:25201]
  5,6,7,8-tetrahydromethanopterin + formaldehyde = 5,10-methylenetetrahydromethanopterin + H2O [RHEA:24678]

Pathway: D-ribose 5-phosphate biosynthesis (carbohydrate biosynthesis) in candidate division MSBL1 archaeon SCGC-AAA833F18.
